Organism: Tripterygium wilfordii
Source: MapMan bin assignment (PLAZA 5.0)

Genes assigned to this bin (1):
- TWI75G1213

MapMan bin: Cellular respiration > oxidative phosphorylation > ATP synthase complex > membrane MF0 subcomplex > subunit ATP6
Identifier: 2.4.6.1.7
Parent bin: Cellular respiration > oxidative phosphorylation > ATP synthase complex > membrane MF0 subcomplex
